# Biosynthesis of unsaturated fatty acids - Empedobacter brevis
KEGG pathway ebv01040
Organism: Empedobacter brevis (Prokaryotes > Bacteria > Bacteroidota > Empedobacter)
Projected from a reference pathway through KEGG orthologs, so not all of it need apply to this organism.
Class: Metabolism > Lipid metabolism

[Reactions]
- Palmitoyl-CoA => Hexadecanoic acid. Palmitoyl-CoA + H2O <=> CoA + Hexadecanoic acid (R01274, EC 3.1.2.20). Catalysed by acyl-CoA thioesterase II: F0358_11335.
- Octadecanoyl-[acyl-carrier protein] => Oleoyl-[acyl-carrier protein]. Octadecanoyl-[acyl-carrier protein] + 2 Reduced ferredoxin + Oxygen + 2 H+ <=> Oleoyl-[acyl-carrier protein] + 2 Oxidized ferredoxin + 2 H2O (R03370, EC 1.14.19.2). Catalysed by acyl-[acyl-carrier protein] desaturase: F0358_09530.
- Stearoyl-CoA => Oleoyl-CoA. Stearoyl-CoA + 2 Ferrocytochrome b5 + Oxygen + 2 H+ <=> Oleoyl-CoA + 2 Ferricytochrome b5 + 2 H2O (R02222, EC 1.14.19.1). Catalysed by stearoyl-CoA desaturase (Delta-9 desaturase): F0358_15460.
- Palmitoyl-CoA => Palmitoleoyl-CoA. Palmitoyl-CoA + 2 Ferrocytochrome b5 + Oxygen + 2 H+ <=> Palmitoleoyl-CoA + 2 Ferricytochrome b5 + 2 H2O (R12173, EC 1.14.19.1). Catalysed by stearoyl-CoA desaturase (Delta-9 desaturase): F0358_15460.
